L-kynurenine degradation in Poecilia mexicana

Class: Amino-acid degradation. Proteins placed by automatic annotation (unreviewed entries).

Sub-pathway: L-alanine and anthranilate from L-kynurenine
Step 1 of 1: kynureninase (EC 3.7.1.3). Genes: KYNU (A0A3B3WZ13)
  L-kynurenine + H2O = anthranilate + L-alanine + H(+) [RHEA:16813]
  3-hydroxy-L-kynurenine + H2O = 3-hydroxyanthranilate + L-alanine + H(+) [RHEA:25143]
Step 1 of 1: kynureninase (EC 3.7.1.3). Genes: KYNU (A0A3B3YGN9)
  3-hydroxy-L-kynurenine + H2O = 3-hydroxyanthranilate + L-alanine + H(+) [RHEA:25143]
  L-kynurenine + H2O = anthranilate + L-alanine + H(+) [RHEA:16813]

Sub-pathway: kynurenate from L-kynurenine
Step 1 of 2: kynurenine--oxoglutarate transaminase (EC 2.6.1.7); cysteine-S-conjugate beta-lyase (EC 4.4.1.13); kynurenine--glyoxylate transaminase (EC 2.6.1.63). Genes: ENSPMEG00000007801.1 (A0A3B3WTV4)
  L-kynurenine + 2-oxoglutarate = kynurenate + L-glutamate + H2O [RHEA:65560]
  an S-substituted L-cysteine + H2O = a thiol + pyruvate + NH4(+) [RHEA:18121]
  L-kynurenine + glyoxylate = kynurenate + glycine + H2O [RHEA:65896]
  3-hydroxy-L-kynurenine + glyoxylate = xanthurenate + glycine + H2O [RHEA:65900]
